(R)-pantothenate biosynthesis in Armatimonas rosea

Class: Cofactor biosynthesis. Proteins placed by automatic annotation (unreviewed entries).

Sub-pathway: (R)-pantoate from 3-methyl-2-oxobutanoate
Step 1 of 2: 3-methyl-2-oxobutanoate hydroxymethyltransferase (EC 2.1.2.11). Genes: panB (HNQ39_003501, A0A7W9W7X7)
  (6R)-5,10-methylene-5,6,7,8-tetrahydrofolate + 3-methyl-2-oxobutanoate + H2O = 2-dehydropantoate + (6S)-5,6,7,8-tetrahydrofolate [RHEA:11824]

Sub-pathway: beta-alanine from L-aspartate
Step 1 of 1: aspartate 1-decarboxylase (EC 4.1.1.11). Genes: panD (HNQ39_003496, A0A7W9SRV0)
  L-aspartate + H(+) = beta-alanine + CO2 [RHEA:19497]

Sub-pathway: (R)-pantothenate from (R)-pantoate and beta-alanine
Step 1 of 1: pantoate--beta-alanine ligase (AMP-forming) (EC 6.3.2.1). Genes: panC (HNQ39_003499, A0A7W9STJ7)
  (R)-pantoate + beta-alanine + ATP = (R)-pantothenate + AMP + diphosphate + H(+) [RHEA:10912]
